MapMan bin: Protein biosynthesis > ribosome biogenesis > small ribosomal subunit (SSU) > SSU processome > pre-40S ribosomal subunit nuclear assembly > assembly factor (NOC4)
Species: Marchantia polymorpha
Database: MapMan bin assignment (MapMan store resource 538)
Identifier: 17.1.3.2.1.13
Parent bin: Protein biosynthesis > ribosome biogenesis > small ribosomal subunit (SSU) > SSU processome > pre-40S ribosomal subunit nuclear assembly

Genes assigned to this bin (1):
- mapoly0043s0054
